CTP biosynthesis via de novo pathway in Nocardioides cavernaquae

Class: Pyrimidine metabolism. Proteins placed by automatic annotation (unreviewed entries).

Sub-pathway: UDP from UMP (UMPK route)
Step 1 of 1: UMP kinase (EC 2.7.4.22). Genes: pyrH (D4739_00795, A0A3A5HA62)
  UMP + ATP = UDP + ADP [RHEA:24400]

Sub-pathway: CTP from UDP
Step 2 of 2: CTP synthase (glutamine hydrolyzing) (EC 6.3.4.2). Genes: pyrG (D4739_14430, A0A3A5HBM2)
  UTP + L-glutamine + ATP + H2O = CTP + L-glutamate + ADP + phosphate + 2 H(+) [RHEA:26426]
  UTP + NH4(+) + ATP = CTP + ADP + phosphate + 2 H(+) [RHEA:16597]
  L-glutamine + H2O = L-glutamate + NH4(+) [RHEA:15889]
